A KEGG organism pathway
Organism: Mycolicibacterium goodii (Prokaryotes > Bacteria > Actinomycetota > Mycolicibacterium)
Derived from the reference map by orthology, which does not show that the pathway is active here.

## Reactions
* 2-Bromomaleylacetate => 2-Maleylacetate. 2-Bromomaleylacetate + NADH + H+ <=> 2-Maleylacetate + NAD+ + Bromide (R07781, EC 1.3.1.32). Catalysed by maleylacetate reductase: AFA91_05595.
* Bromoxynil => 3,5-Dibromo-4-hydroxybenzamide. Bromoxynil + H2O <=> 3,5-Dibromo-4-hydroxybenzamide (R07780, EC 4.2.1.84). Catalysed by nitrile hydratase subunit alpha: AFA91_08840; nitrile hydratase subunit beta: AFA91_08835.
* 5-Fluoromuconolactone => 2-Maleylacetate. 5-Fluoromuconolactone + H2O <=> 2-Maleylacetate + Hydrofluoric acid (R08120, EC 3.1.1.45). Catalysed by carboxymethylenebutenolidase: AFA91_01845, AFA91_26560, AFA91_27270.
* 4-Fluoromuconolactone => 2-Maleylacetate. 4-Fluoromuconolactone + H2O <=> 2-Maleylacetate + Hydrofluoric acid (R08121, EC 3.1.1.45). Catalysed by carboxymethylenebutenolidase: AFA91_01845, AFA91_26560, AFA91_27270.

This pathway is Fluorobenzoate degradation - Mycolicibacterium goodii.
KEGG pathway mgo00364
Class: Metabolism > Xenobiotics biodegradation and metabolism
